Ubiquinone biosynthesis in Pseudomonas mucidolens

Class: Cofactor biosynthesis. Proteins placed by automatic annotation (unreviewed entries).

Member: chorismate lyase (EC 4.1.3.40). Genes: ubiC (SAMN05216202_4745, A0A1H2NUR8)
  chorismate = 4-hydroxybenzoate + pyruvate [RHEA:16505]
Member: 4-hydroxybenzoate polyprenyltransferase (EC 2.5.1.39). Genes: ubiA (SAMN05216202_4744, A0A1H2NVS1)
  all-trans-octaprenyl diphosphate + 4-hydroxybenzoate = 4-hydroxy-3-(all-trans-octaprenyl)benzoate + diphosphate [RHEA:27782]
Member: 2-methoxy-6-polyprenyl-1,4-benzoquinol methylase (EC 2.1.1.201); demethylmenaquinone methyltransferase (EC 2.1.1.163). Genes: ubiE (SAMN05216202_4213, A0A1H2NQ04)
  a 2-methoxy-6-(all-trans-polyprenyl)benzene-1,4-diol + S-adenosyl-L-methionine = a 5-methoxy-2-methyl-3-(all-trans-polyprenyl)benzene-1,4-diol + S-adenosyl-L-homocysteine + H(+) [RHEA:28286]
  a 2-demethylmenaquinol + S-adenosyl-L-methionine = a menaquinol + S-adenosyl-L-homocysteine + H(+) [RHEA:42640]
Member: 4-hydroxy-3-polyprenylbenzoate decarboxylase (EC 4.1.1.98). Genes: ubiD (SAMN05216202_4878, A0A1H2NWI0)
  a 4-hydroxy-3-(all-trans-polyprenyl)benzoate + H(+) = a 2-(all-trans-polyprenyl)phenol + CO2 [RHEA:41680]
Member: 3-demethylubiquinol 3-O-methyltransferase (EC 2.1.1.64); 2-polyprenyl-6-hydroxyphenol methylase (EC 2.1.1.222). Genes: ubiG (SAMN05216202_2831, A0A1H2N2Y9)
  a 3-demethylubiquinol + S-adenosyl-L-methionine = a ubiquinol + S-adenosyl-L-homocysteine + H(+) [RHEA:44380]
  a 3-(all-trans-polyprenyl)benzene-1,2-diol + S-adenosyl-L-methionine = a 2-methoxy-6-(all-trans-polyprenyl)phenol + S-adenosyl-L-homocysteine + H(+) [RHEA:31411]
Member: 3-demethoxyubiquinol 3-hydroxylase (EC 1.14.99.60). Genes: coq7 (SAMN05216202_5235, A0A1H2P0S0)
  a 5-methoxy-2-methyl-3-(all-trans-polyprenyl)benzene-1,4-diol + AH2 + O2 = a 3-demethylubiquinol + A + H2O [RHEA:50908]
Other members. Genes: ubiU (SAMN05216202_1730, A0A1H2MHJ5), ubiT (SAMN05216202_1732, A0A1H2MHX0), ubiV (SAMN05216202_1731, A0A1H2MI04), ubiJ (SAMN05216202_4214, A0A1H2NP85), ubiB (SAMN05216202_4215, A0A1H2NQ15), SAMN05216202_4893 (A0A1H2NWN0), SAMN05216202_4895 (A0A1H2NWP0), ubiK (SAMN05216202_4828, A0A1H2NXP3)
